7,8-dihydroneopterin triphosphate biosynthesis in Streptomyces turgidiscabies Car8

Class: Cofactor biosynthesis. Proteins placed by automatic annotation (unreviewed entries).

Sub-pathway: 7,8-dihydroneopterin triphosphate from GTP
Step 1 of 1: GTP cyclohydrolase I (EC 3.5.4.16). Genes: folE (STRTUCAR8_04888, L7FAQ6)
  GTP + H2O = 7,8-dihydroneopterin 3'-triphosphate + formate + H(+) [RHEA:17473]
